Thiamine diphosphate biosynthesis in Fusarium mexicanum

Class: Cofactor biosynthesis. Proteins placed by automatic annotation (unreviewed entries).

Sub-pathway: thiamine diphosphate from thiamine
Step 1 of 1: thiamine diphosphokinase (EC 2.7.6.2). Genes: FMEXI_10089 (A0A8H5MPW0)
  thiamine + ATP = thiamine diphosphate + AMP + H(+) [RHEA:11576]

Sub-pathway: thiamine phosphate from 4-amino-2-methyl-5-diphosphomethylpyrimidine and 4-methyl-5-(2-phosphoethyl)-thiazole
Step 1 of 1: thiamine phosphate synthase (EC 2.5.1.3); hydroxyethylthiazole kinase (EC 2.7.1.50). Genes: FMEXI_1690 (A0A8H5JGX8)
  2-[(2R,5Z)-2-carboxy-4-methylthiazol-5(2H)-ylidene]ethyl phosphate + 4-amino-2-methyl-5-(diphosphooxymethyl)pyrimidine + 2 H(+) = thiamine phosphate + CO2 + diphosphate [RHEA:47844]
  2-(2-carboxy-4-methylthiazol-5-yl)ethyl phosphate + 4-amino-2-methyl-5-(diphosphooxymethyl)pyrimidine + 2 H(+) = thiamine phosphate + CO2 + diphosphate [RHEA:47848]
  4-methyl-5-(2-phosphooxyethyl)-thiazole + 4-amino-2-methyl-5-(diphosphooxymethyl)pyrimidine + H(+) = thiamine phosphate + diphosphate [RHEA:22328]
  5-(2-hydroxyethyl)-4-methylthiazole + ATP = 4-methyl-5-(2-phosphooxyethyl)-thiazole + ADP + H(+) [RHEA:24212]

Not placed at a step:
Member. Genes: FMEXI_9394 (A0A8H5MSI2)
  N(6)-(pyridoxal phosphate)-L-lysyl-[4-amino-5-hydroxymethyl-2-methylpyrimidine phosphate synthase] + L-histidyl-[4-amino-5-hydroxymethyl-2-methylpyrimidine phosphate synthase] + 2 Fe(3+) + 4 H2O = L-lysyl-[4-amino-5-hydroxymethyl-2-methylpyrimidine phosphate synthase] + (2S)-2-amino-5-hydroxy-4-oxopentanoyl-[4-amino-5-hydroxymethyl-2-methylpyrimidine phosphate synthase] + 4-amino-2-methyl-5-(phosphooxymethyl)pyrimidine + 3-oxopropanoate + 2 Fe(2+) + 2 H(+) [RHEA:65756]
